Organism: Simiduia aestuariiviva. Proteins placed by automatic annotation (unreviewed entries).

Member: enoyl-[acyl-carrier-protein] reductase (NADH) (EC 1.3.1.9); trans-2-enoyl-CoA reductase (NAD(+)) (EC 1.3.1.44). Genes: fabV (FHS30_002141, A0A839UMJ5)
  a 2,3-saturated acyl-[ACP] + NAD(+) = a (2E)-enoyl-[ACP] + NADH + H(+) [RHEA:10240]
  a 2,3-saturated acyl-CoA + NAD(+) = a (2E)-enoyl-CoA + NADH + H(+) [RHEA:18177]
Member: 3-hydroxyacyl-[acyl-carrier-protein] dehydratase (EC 4.2.1.59); trans-2-decenoyl-[acyl-carrier-protein] isomerase (EC 5.3.3.14). Genes: fabA (FHS30_003321, A0A839UPG4)
  a (3R)-hydroxyacyl-[ACP] = a (2E)-enoyl-[ACP] + H2O [RHEA:13097]
  (3R)-hydroxydecanoyl-[ACP] = (2E)-decenoyl-[ACP] + H2O [RHEA:41860]
  (2E)-decenoyl-[ACP] = (3Z)-decenoyl-[ACP] [RHEA:23568]
Member: 3-oxoacyl-[acyl-carrier-protein] reductase (EC 1.1.1.100). Genes: FHS30_001388 (A0A839UJC2)
  a (3R)-hydroxyacyl-[ACP] + NADP(+) = a 3-oxoacyl-[ACP] + NADPH + H(+) [RHEA:17397]
Member: beta-ketoacyl-[acyl-carrier-protein] synthase I (EC 2.3.1.41). Genes: FHS30_003320 (A0A839UQP5)
  a fatty acyl-[ACP] + malonyl-[ACP] + H(+) = a 3-oxoacyl-[ACP] + holo-[ACP] + CO2 [RHEA:22836]
  (3Z)-decenoyl-[ACP] + malonyl-[ACP] + H(+) = 3-oxo-(5Z)-dodecenoyl-[ACP] + holo-[ACP] + CO2 [RHEA:54940]
Member: beta-ketoacyl-[acyl-carrier-protein] synthase I (EC 2.3.1.41); beta-ketoacyl-[acyl-carrier-protein] synthase II (EC 2.3.1.179). Genes: FHS30_001390 (A0A839UQS9)
  a fatty acyl-[ACP] + malonyl-[ACP] + H(+) = a 3-oxoacyl-[ACP] + holo-[ACP] + CO2 [RHEA:22836]
  (9Z)-hexadecenoyl-[ACP] + malonyl-[ACP] + H(+) = 3-oxo-(11Z)-octadecenoyl-[ACP] + holo-[ACP] + CO2 [RHEA:55040]
Other members. Genes: FHS30_001517 (A0A839UL14), FHS30_002451 (A0A839UND5), acpP (FHS30_001389, A0A839US42), FHS30_002454 (A0A839UTF5), FHS30_002729 (A0A839UU64), acpP (FHS30_002466, A0A839UUU6)

Pathway: fatty acid biosynthesis (lipid metabolism) in Simiduia aestuariiviva.
